Tetrahydrofolylpolyglutamate biosynthesis in Leucocoprinus leucothites

Class: Cofactor biosynthesis. Proteins placed by automatic annotation (unreviewed entries).

Member: tetrahydrofolate synthase (EC 6.3.2.17). Genes: D9756_000502 (A0A8H5GEP2), D9756_000501 (A0A8H5GES4)
  (6S)-5,6,7,8-tetrahydrofolyl-(gamma-L-Glu)(n) + L-glutamate + ATP = (6S)-5,6,7,8-tetrahydrofolyl-(gamma-L-Glu)(n+1) + ADP + phosphate + H(+) [RHEA:10580]
Other members. Genes: D9756_006780 (A0A8H5LH21)
